Organism: Oryza glumaepatula
Source: PlantRegMap
Method: promoter scan with the factor's binding motif, no further support

Genes with the motif in their promoter (361):
OGLUM03G25140 OGLUM03G32060 OGLUM03G38260 OGLUM04G07480 OGLUM05G02190 OGLUM04G03480 OGLUM03G39840 OGLUM07G18650 OGLUM12G06640 OGLUM04G05240 OGLUM01G12460 OGLUM06G02220 OGLUM09G01010 OGLUM05G27780 OGLUM03G23860 OGLUM12G09570 OGLUM11G00710 OGLUM02G10990 OGLUM03G41760 OGLUM07G22130 OGLUM11G08430 OGLUM03G18620 OGLUM06G08640 OGLUM04G17510 OGLUM03G37730
EPlOGLuG00000002411 OGLUM11G20150 OGLUM06G26530 OGLUM03G35740 OGLUM01G24970 OGLUM07G10740 OGLUM12G05160 OGLUM02G06100 OGLUM05G27790 OGLUM12G05170 OGLUM06G18540 OGLUM01G16000 OGLUM01G38640 OGLUM07G14920 OGLUM06G21400 OGLUM07G11370 OGLUM06G26470 OGLUM06G29480 OGLUM11G19490 OGLUM01G38530 OGLUM08G08880 OGLUM02G30600 OGLUM07G15520 OGLUM04G18680 OGLUM11G10270
OGLUM07G14340 OGLUM03G26470 OGLUM01G25190 OGLUM03G04490 OGLUM03G14950 OGLUM09G20500 OGLUM06G08530 OGLUM10G13170 OGLUM05G10990 OGLUM05G13760 OGLUM10G13210 OGLUM06G18910 OGLUM11G19240 OGLUM08G13750 OGLUM09G12500 OGLUM04G18770 EPlOGLuG00000003448 OGLUM04G20700 OGLUM04G21640 OGLUM04G06940 OGLUM06G03180 OGLUM01G40530 OGLUM08G10490 OGLUM07G08850 OGLUM09G21010
OGLUM02G39020 OGLUM10G09290 OGLUM04G23540 OGLUM09G11920 OGLUM07G02380 OGLUM01G02200 OGLUM12G21910 OGLUM09G08690 OGLUM04G17620 OGLUM11G16090 OGLUM11G02570 OGLUM06G16520 OGLUM08G05580 OGLUM05G14210 OGLUM04G17630 EPlOGLuG00000001300 OGLUM08G03570 OGLUM04G02750 OGLUM01G05290 OGLUM03G17020 OGLUM08G09660 OGLUM03G37440 OGLUM03G35930 OGLUM11G00510 OGLUM01G45650
EPlOGLuG00000002329 OGLUM03G29680 OGLUM03G39650 OGLUM12G00930 OGLUM05G21810 OGLUM08G23710 OGLUM10G01030 OGLUM08G17960 OGLUM02G08770 OGLUM03G18020 OGLUM01G24390 OGLUM12G01570 OGLUM03G18380 OGLUM02G06970 OGLUM10G16370 OGLUM11G22470 OGLUM12G06600 OGLUM04G06170 OGLUM01G05210 OGLUM02G13060 OGLUM08G21270 OGLUM01G48490 OGLUM09G12830 OGLUM02G18260 OGLUM06G26540
OGLUM06G04710 OGLUM09G06660 EPlOGLuG00000003081 OGLUM06G11940 OGLUM07G16630 OGLUM08G05000 OGLUM08G00400 OGLUM01G36920 OGLUM12G16550 OGLUM04G14920 OGLUM02G08330 EPlOGLuG00000002926 OGLUM02G10680 OGLUM03G20980 OGLUM11G15560 OGLUM09G14730 OGLUM04G13300 OGLUM08G12180 EPlOGLuG00000002359 OGLUM01G04030 OGLUM02G32330 OGLUM06G26960 OGLUM06G12190 OGLUM03G03230 OGLUM11G20650
EPlOGLuG00000001015 OGLUM01G30030 OGLUM06G12460 EPlOGLuG00000002786 OGLUM08G09640 OGLUM12G19270 OGLUM06G14980 OGLUM05G02310 OGLUM02G25630 OGLUM11G20490 EPlOGLuG00000001090 OGLUM04G01170 OGLUM04G23650 OGLUM01G42650 OGLUM08G18600 EPlOGLuG00000003080 OGLUM05G25060 OGLUM02G22390 OGLUM03G23430 OGLUM08G15320 OGLUM01G05630 OGLUM03G20200 OGLUM02G06850 EPlOGLuG00000002251 OGLUM01G27080
OGLUM11G12660 OGLUM09G08880 OGLUM06G09090 OGLUM05G05630 OGLUM10G10260 OGLUM03G30220 OGLUM08G03130 OGLUM05G26100 OGLUM09G19120 OGLUM12G19230 OGLUM09G11750 EPlOGLuG00000002373 EPlOGLuG00000002546 OGLUM07G12570 OGLUM05G24410 OGLUM07G15230 OGLUM01G40100 OGLUM06G25060 OGLUM06G00160 OGLUM03G19690 OGLUM01G20870 OGLUM04G03500 OGLUM06G07940 OGLUM03G02530 OGLUM07G15570
OGLUM04G22040 OGLUM03G01960 OGLUM09G12390 OGLUM11G22810 OGLUM05G14740 OGLUM04G27220 OGLUM12G03700 OGLUM08G24120 OGLUM02G13010 OGLUM09G16290 OGLUM04G25830 OGLUM02G31180 OGLUM03G24990 OGLUM06G12760 OGLUM09G03750 OGLUM02G08740 OGLUM03G06570 OGLUM01G25740 OGLUM08G01360 OGLUM02G22250 OGLUM04G27840 OGLUM12G02120 OGLUM05G13150 OGLUM02G28330 OGLUM03G34060
OGLUM03G22690 OGLUM09G16300 OGLUM11G09880 OGLUM12G06160 OGLUM06G18530 OGLUM03G27240 OGLUM01G26980 OGLUM07G14330 OGLUM05G22940 OGLUM10G00860 OGLUM09G08640 OGLUM10G04710 OGLUM04G22090 EPlOGLuG00000000497 OGLUM01G14500 OGLUM01G22380 OGLUM04G00730 OGLUM04G29440 OGLUM07G08310 OGLUM04G09930 OGLUM09G15650 OGLUM11G22480 OGLUM06G04640 OGLUM09G03050 OGLUM11G10990
OGLUM03G02590 OGLUM05G28460 OGLUM07G11050 OGLUM01G48530 OGLUM02G17440 OGLUM01G04020 OGLUM01G37740 OGLUM08G03700 OGLUM06G26480 OGLUM04G29100 OGLUM03G05690 OGLUM07G14350 OGLUM03G26530 OGLUM01G05270 OGLUM01G24510 OGLUM03G37430 OGLUM10G00390 OGLUM12G19530 OGLUM01G07380 OGLUM02G07930 OGLUM07G15670 OGLUM09G01940 OGLUM02G05730 OGLUM01G07750 OGLUM02G20740
OGLUM01G35260 OGLUM10G11140 OGLUM11G01570 EPlOGLuG00000003435 OGLUM07G18080 OGLUM04G01150 OGLUM11G16940 OGLUM10G00840 OGLUM03G39810 OGLUM04G13190 OGLUM04G06810 OGLUM01G13950 EPlOGLuG00000000212 OGLUM08G17500 OGLUM03G18010 OGLUM02G13040 OGLUM01G40940 OGLUM11G11710 OGLUM02G08760 OGLUM04G29460 OGLUM06G20900 OGLUM11G14220 OGLUM04G00740 OGLUM10G01940 OGLUM11G14700
OGLUM04G11870 OGLUM06G10190 OGLUM12G11080 OGLUM07G03250 OGLUM03G23340 EPlOGLuG00000001002 OGLUM08G08070 OGLUM08G23430 OGLUM07G21980 OGLUM01G48730 OGLUM03G13780 OGLUM01G02300 OGLUM01G10290 OGLUM04G20150 OGLUM10G00280 OGLUM09G05500 OGLUM02G33620 OGLUM02G35110 OGLUM04G00470 OGLUM05G05220 OGLUM07G01450 OGLUM09G12600 OGLUM01G40010 OGLUM04G13430 OGLUM01G40680
OGLUM01G15990 OGLUM01G12630 OGLUM06G08660 OGLUM01G11560 OGLUM05G28450 OGLUM11G03430 OGLUM03G00570 OGLUM07G26790 OGLUM03G29090 OGLUM03G34470 OGLUM03G26490 OGLUM12G13810 OGLUM10G03480 OGLUM02G14080 OGLUM03G19560 OGLUM01G43070 OGLUM10G06970 OGLUM04G11240 OGLUM10G02200 OGLUM03G18980 OGLUM02G20060 OGLUM02G32700 OGLUM07G23980 OGLUM03G34070 OGLUM01G33360
OGLUM08G04520 OGLUM07G01990 OGLUM11G21070 OGLUM05G28860 EPlOGLuG00000000988 OGLUM02G18060 OGLUM10G01050 OGLUM08G01370 OGLUM06G23450 OGLUM11G04670 OGLUM06G21440

Regulon: OGLUM09G19470 targets
